Nitrogen metabolism in Chelonobacter oris 1662
Subsystem of EMBL GEMs Chelonobacter oris 1662, a genome-scale metabolic model of Chelonobacter oris 1662. It holds 6 reactions and 10 genes.
The model file names no subsystems; reactions are grouped by the subsystem or pathway that their identifiers have in BiGG, VMH, KEGG or MetaCyc, so a group may be only a fragment of its pathway.

- H+ + Nitrous oxide + NADH → H2O + NAD+ + Nitrogen in the cytosol. Nitrous oxide reductase (nadh) (EC 1.7.99.6), encoded by WP_034614379.1.
- Ubiquinol-8 [cytosol] + Nitrate [periplasm] → Ubiquinone-8 [cytosol] + H2O [periplasm] + Nitrite [periplasm]. Nitrate reductase (Ubiquinol-8), encoded by (WP_034618119.1 and WP_034618126.1 and WP_034618128.1) or (WP_034618119.1 and WP_034618120.1 and WP_034618124.1 and WP_034618126.1 and WP_034618128.1).
- 3 Ubiquinol-8 [cytosol] + 2 H+ [periplasm] + Nitrite [periplasm] → 3 Ubiquinone-8 [cytosol] + 2 H2O [periplasm] + Ammonium [periplasm]. Nitrite Reductase (Ubiquinole-8, periplasm), encoded by WP_034616957.1 and WP_034616959.1 and WP_034616961.1 and WP_034617185.1.
- 3 Menaquinol 8 [cytosol] + 2 H+ [periplasm] + Nitrite [periplasm] → 3 Menaquinone 8 [cytosol] + 2 H2O [periplasm] + Ammonium [periplasm]. Nitrite Reductase (Menaquinole-8, periplasm), encoded by WP_034616957.1 and WP_034616959.1 and WP_034616961.1 and WP_034617185.1.
- Menaquinol 8 [cytosol] + Nitrate [periplasm] → Menaquinone 8 [cytosol] + H2O [periplasm] + Nitrite [periplasm]. Nitrate reductase (Menaquinol-8) (periplasm) (EC 1.7.99.4), encoded by WP_034618119.1 and WP_034618126.1 and WP_034618128.1.
- H2O + O2 + Tyramine → 4-Hydroxyphenylacetaldehyde + Hydrogen peroxide + Ammonium in the periplasm. Tyramine:oxygen oxidoreductase(deaminating)(flavin-containing) (periplasm) (EC 1.4.99.4), no gene assigned.